Protein modification > phosphorylation > CAMK protein kinase superfamily > protein kinase (PEPRK)
Glycine max, MapMan bin assignment (PLAZA 5.0)

Identifier: 18.4.5.6
Parent bin: Protein modification > phosphorylation > CAMK protein kinase superfamily

Genes assigned to this bin (5):
- LOC100776088 (calcium-dependent protein kinase 26)
- LOC100788327 (serine/threonine-protein kinase PEPKR2)
- LOC100801753 (serine/threonine-protein kinase PEPKR2)
- LOC100809977 (serine/threonine-protein kinase PEPKR2)
- LOC100812729 (serine/threonine-protein kinase PEPKR2)
